Organism: Oryza sativa Kitaake
Source: MapMan bin assignment (PLAZA 5.0)

Lamin-like protein (2):
OsKitaake02g305600, OsKitaake01g338400

CRWN-interacting protein (4):
OsKitaake02g060700, OsKitaake06g239100, OsKitaake04g291400, OsKitaake12g120600

Regulatory factor (2):
OsKitaake01g133400, OsKitaake05g026500

Regulatory factor (2):
OsKitaake01g419300, OsKitaake01g231600

MapMan bin: Cytoskeleton organisation > nuclear dynamics > nuclear shape determination
Identifier: 20.4.3
Parent bin: Cytoskeleton organisation > nuclear dynamics
Child terms with annotated genes: Cytoskeleton organisation > nuclear dynamics > nuclear shape determination > lamin-like protein (CRWN) (2); Cytoskeleton organisation > nuclear dynamics > nuclear shape determination > CRWN-interacting protein (KAKU4) (4); Cytoskeleton organisation > nuclear dynamics > nuclear shape determination > regulatory factor (NEAP) (2); Cytoskeleton organisation > nuclear dynamics > nuclear shape determination > regulatory factor (SUN3/4/5) (2)
